A KEGG organism pathway
Organism: Paenibacillus polysaccharolyticus WG01
Projected from a reference pathway through KEGG orthologs, so not all of it need apply to this organism.
Only part of this genome's gene assignments is listed here.

[Reactions]
* D-Ribose 5-phosphate + D-Glyceraldehyde 3-phosphate + L-Glutamine => Pyridoxal phosphate. D-Ribose 5-phosphate + D-Glyceraldehyde 3-phosphate + L-Glutamine <=> Pyridoxal phosphate + L-Glutamate + 3 H2O + Orthophosphate (R10089, EC 4.3.3.6). Catalysed by pyridoxal 5'-phosphate synthase pdxS subunit: pdxS (ACBP56_00790).

The pathway described above: Vitamin B6 metabolism - Paenibacillus polysaccharolyticus WG01
KEGG pathway ppos00750
Class: Metabolism > Metabolism of cofactors and vitamins
